cholesterol biosynthesis (plants, early side-chain reductase)

Organism: Cannabis sativa Purple Kush
Source: Csativa_pkCyc enzyme list, placed on PMN pathways by enzyme name (computationally predicted pathway/genome database)

Reactions in order:
1. cycloartenol + NADPH + H+ => 24(25)-dihydrocycloartenol + NADP+ (EC 1.3.1.72; RXN-4282)
   no enzyme is linked to this step in the database
2. 24(25)-dihydrocycloartenol + 6 ferrocytochrome b5 + 3 dioxygen + 5 H+ => (3β,9β)-4α-demethyl-4α-carboxy-9,19-cyclolanost-3-ol + 6 ferricytochrome b5 + 4 H2O (EC 1.14.18.9; RXN-20433)
   no enzyme is linked to this step in the database
3. (3β,9β)-4α-demethyl-4α-carboxy-9,19-cyclolanost-3-ol + NAD+ => 31-norcycloartanone + NADH + CO2 (EC 1.1.1.418; RXN-20434)
   no enzyme is linked to this step in the database
4. 31-norcycloartanone + NADPH + H+ => 31-norcycloartanol + NADP+ (EC 1.1.1.270; RXN-20435)
   no enzyme is linked to this step in the database
5. 31-norcycloartanol => 4α,14α-dimethyl-cholesta-8-enol (EC 5.5.1.9; RXN-20436)
   no enzyme is linked to this step in the database
6. 4α,14α-dimethyl-cholesta-8-enol + 3 dioxygen + 3 reduced [NADPH-hemoprotein reductase] => 4α-methyl-cholesta-8,14-dienol + formate + 4 H2O + 3 oxidized [NADPH-hemoprotein reductase] + H+ (EC 1.14.14.154; RXN-20438)
   no enzyme is linked to this step in the database
7. 4α-methyl-cholesta-8,14-dienol + NADPH + H+ => 4α-methyl-cholesta-8-enol + NADP+ (EC 1.3.1.70; RXN-20439)
   no enzyme is linked to this step in the database
8. 4α-methyl-cholesta-8-enol <=> 4α-methyl-5α-cholest-7-en-3β-ol (EC 5.3.3.5; RXN-4286)
   no enzyme is linked to this step in the database
9. 4α-methyl-5α-cholest-7-en-3β-ol + 6 ferrocytochrome b5 + 3 dioxygen + 5 H+ => 4α-carboxy-5α-cholest-7-en-3β-ol + 6 ferricytochrome b5 + 4 H2O (EC 1.14.18.M9; RXN-20440)
   no enzyme is linked to this step in the database
10. 4α-carboxy-5α-cholest-7-en-3β-ol + NAD+ => lathosterone + NADH + CO2 (EC 1.1.1.418; RXN-20441)
   no enzyme is linked to this step in the database
11. lathosterone + NADPH + H+ => lathosterol + NADP+ (EC 1.1.1.270; RXN-20442)
   no enzyme is linked to this step in the database
12. lathosterol + 2 ferrocytochrome b5 + dioxygen + 2 H+ => 7-dehydrocholesterol + 2 ferricytochrome b5 + 2 H2O (EC 1.14.19.20; 1.14.21.6-RXN)
   no enzyme is linked to this step in the database
13. 7-dehydrocholesterol + NADPH + H+ => cholesterol + NADP+ (EC 1.3.1.21; RXN66-323)
   enzyme: 7-dehydrocholesterol reductase, encoded by PK16702.1

Genes (1): PK16702.1

Identifier: PWY18C3-1
Pathway class: Sterol Biosynthesis
Linked pathways: cycloartenol -> cycloartenol biosynthesis; cholesterol -> solasodine and soladulcidine biosynthesis
Expected taxonomic range: Viridiplantae
Expected taxonomic range: Viridiplantae
References: PMID 4207200, 10852933, 25556315, 11393511, 20935049, 11125077, 11519011, 12692338, 12226510, 23717318, 17157337, 16298403, 23788733, 22180624, 17090106, 23473422, 21902244, 26671544, 26276843, 8031136, 21147141, 26876023, 28005066, 25217510

Summary (from the reference record of this pathway):
Until recently the biosynthesis of cholesterol in plants was poorly understood and only a few enzymes involved in this pathway had been characterized [PMID 25217510]. On the other hand, this pathway has been elucidated in much more detail in animals (see for instance superpathway of cholesterol biosynthesis) [PMID 21902244]. Cholesterol has been found in plants at much lower concentrations than in animals, i.e. 1-2% of the total sterols but can accumulate to significant higher levels in Solanaceae. The more prominent sterols in plants, which have been investigated in more detail are the phytosterols (C24-alkylsterols), (see phytosterol biosynthesis (plants)). The observation that cholesterol level and steroidal glycoalkaloid biosynthesis in potato appeared to be connected confirmed previous results and laid the foundation to studies that implicated the involvement of cholesterol in the biosynthesis of steroidal glycoalkaloids [PMID 23473422]. Because of their adverse effects in human diet steroidal glycoalkaloids are considered a health threat [PMID 17090106], a fact which in view of the advantageous pharmaceutical properties of steroidal glycoalkaloids resulted in considerable efforts to elucidate the underlying pathways of cholesterol, α-tomatine in tomato (see solasodine and soladulcidine biosynthesis, α-tomatine biosynthesis) [PMID 22180624, 23788733] and α-chaconine and α-solanine in potato (see α-solanine/α-chaconine biosynthesis) [PMID 16298403, 17157337]. Furthermore, cholesterol is an important component of membranes and protective surface layers and gives rise to phytoecdysteroids [PMID 11393511, 25556315]. The finding that cholesterol is usually present in plants in only diminutive amounts but rises to significant higher levels in members of the Solaneceae family suggests that the biosynthesis of cholesterol in those species might be distinct from that of other plants. For instance, in Nicotiana benthamiana the level of cholesterol reaches up to 12% of the total sterols in this plant [PMID 26671544]. The cholesterol biosynthetic pathway is the gateway to various steroids and vitamins, e.g. vitamin D3 (see vitamin D3 biosynthesis) [PMID 23717318]. Metabolic intermediates such as cycloartenol and desmosterol are branching points that either give way to plant C-24 alkylsterols (see phytosterol biosynthesis (plants)) or cholesterol. That depends on the activity of basically two enzymes competing for those substrates, i.e. the sterol C-24 methyltransferase 1 which steers the flux of carbon towards C-24 alkylsterols and in doing so lowers cholesterol biosynthesis [PMID 10852933, 12226510, 12692338] and the sterol side chain reductase (SSR2) which has been shown to form respective precursor and cholesterol by reducing the side chain of cycloartenol and desmosterol [PMID 25217510]. Using the human 24-dehydrocholesterol reductase (DHCR24) [PMID 11519011] as probe and performing an blast against the potato unigene database [PMID 11125077] and the tomato database [PMID 20935049] resulted in the identification of cDNA's (SSR2s) which encoded sterol side chain reductases in potato and tomato able to carry out the reduction of cycloartenol to form cycloartanol and desmosterol to yield cholesterol, respectively [PMID 25217510]. The SSR2 cDNA of tomato was then used in a similar fashion to identify the entire set of cholesterogenesis genes in Solanum lycopersicum and Nicotiana benthamiana, and translating this information into the reaction sequence required for the biosynthesis of cholesterol in plants [PMID 28005066, 26876023]. It was found that the catalyzing proteins of this pathway often are promiscuous and are active in related pathways such as phytosterol biosynthesis (plants) as well. This is in accordance with the evolutionary 'patchwork' hypothesis, proposing that ancestral enzymes with low substrate specificity develop narrower specificities through duplication and diversification over time, which eventually result in the genesis of new pathways with enzymes of new catalytic properties [PMID 4207200, 26276843]. This is exemplified by the C4-demethylation complex formed by sterol methyl oxidases (SMO's), 3β-hydroxysteroid dehydrogenase/C4-decarboxylase (3βHSD), and 3-oxosteroid reductase (SDR) [PMID 8031136, 21902244, 21147141]. In the cholesterol biosynthesis (plants) the tomato and Nicotiana benthamiana SMO3 and 4 encoded proteins have been found to be specific for this pathway, whereas the SMO1 and 2 encoded proteins are catalyzing reactions in the phytosterol biosynthesis (plants). Since both groups of SMO's are in a multi-enzyme complex with the promiscuous 3βHSD and SDR encoded proteins, the specificity of the SMO's determines in what pathway, cholesterol biosynthesis (plants) or phytosterol biosynthesis (plants), those enzyme complexes operate [PMID 28005066, 26876023].
